# Protein modification > glycosylation > N-linked glycosylation > dolichol-phosphate-glucose synthase (ALG5)

Organism: Beta vulgaris subsp. vulgaris
Source: MapMan bin assignment (MapMan store resource 534)

Genes assigned to this bin (2):
- bv2_024670_tofd
- bv2_045850_zhrq

Identifier: 18.1.1.3
Parent bin: Protein modification > glycosylation > N-linked glycosylation
